Organism: Oryza brachyantha
Source: MapMan bin assignment (PLAZA 5.0)

Genes assigned to this bin (2):
- LOC102709733 (serine/threonine-protein kinase D6PKL1-like)
- LOC102716474 (serine/threonine-protein kinase D6PK)

MapMan bin: Multi-process regulation > Programmed Cell Death (PCD) system > PCD suppressor protein kinase (ADI3)
Identifier: 27.2.7
Parent bin: Multi-process regulation > Programmed Cell Death (PCD) system
